Organism: Silvanigrella aquatica. Proteins placed by automatic annotation (unreviewed entries).

Sub-pathway: protoheme from protoporphyrin-IX
Step 1 of 1: protoporphyrin ferrochelatase (EC 4.98.1.1); coproporphyrin ferrochelatase (EC 4.99.1.9). Genes: hemH (AXG55_06555, A0A1L4D055)
  heme b + 2 H(+) = protoporphyrin IX + Fe(2+) [RHEA:22584]
  Fe-coproporphyrin III + 2 H(+) = coproporphyrin III + Fe(2+) [RHEA:49572]

Pathway: protoheme biosynthesis (porphyrin-containing compound metabolism) in Silvanigrella aquatica.
